L-leucine biosynthesis in Paucidesulfovibrio gracilis DSM 16080

Class: Amino-acid biosynthesis. Proteins placed by automatic annotation (unreviewed entries).

Sub-pathway: L-leucine from 3-methyl-2-oxobutanoate
Step 1 of 4: 2-isopropylmalate synthase (EC 2.3.3.13). Genes: leuA (SAMN02745704_00858, A0A1T4WJ85)
  3-methyl-2-oxobutanoate + acetyl-CoA + H2O = (2S)-2-isopropylmalate + CoA + H(+) [RHEA:21524]
Step 2 of 4: 3-isopropylmalate dehydratase (EC 4.2.1.33). Genes: leuD (SAMN02745704_00860, A0A1T4WHR5), leuC (SAMN02745704_00859, A0A1T4WIH9)
  (2R,3S)-3-isopropylmalate = (2S)-2-isopropylmalate [RHEA:32287]
Step 3 of 4: 3-isopropylmalate dehydrogenase (EC 1.1.1.85). Genes: leuB (SAMN02745704_00861, A0A1T4WHA5)
  (2R,3S)-3-isopropylmalate + NAD(+) = 4-methyl-2-oxopentanoate + CO2 + NADH [RHEA:32271]
Step 4 of 4: branched-chain-amino-acid transaminase (EC 2.6.1.42). Genes: ilvE (SAMN02745704_00917, A0A1T4WI29)
  L-valine + 2-oxoglutarate = 3-methyl-2-oxobutanoate + L-glutamate [RHEA:24813]
  L-isoleucine + 2-oxoglutarate = (S)-3-methyl-2-oxopentanoate + L-glutamate [RHEA:24801]
  L-leucine + 2-oxoglutarate = 4-methyl-2-oxopentanoate + L-glutamate [RHEA:18321]
